Complement Pathway (SMP0120951, PW122214)

Organism: Rattus norvegicus
Category: Protein Pathway / Immunological; Kinase Signaling; Pathogen-Activated Signaling; Cellular Response
Propagated by homology from SMP0063814

Steps
1. Complement C4 (C4) => Complement C4 (C4) (the change is not specified)
2. Complement C3 (C3) => Complement C3 (C3) (the change is not specified)
3. Complement C3 (C3) => Complement C3 (C3) (the change is not specified)
4. Tryptase beta-2 (Tpsb2) => C3C5 convertase (2) (C4, Tpsb2) + Tryptase beta-2 (Tpsb2)
5. Vitamin K-dependent protein C (Proc) => Vitamin K-dependent protein C (Proc) + C3C5 convertase (1) (Proc, C3)

Regulation
Fb,C3 with H2O (Proc, C3) activates (+) Complement C3 (C3)
C3C5 convertase (2) (C4, Tpsb2) activates (+) Complement C5
C3C5 convertase (2) (C4, Tpsb2) activates (+) Complement C3 (C3)
C3C5 convertase (1) (Proc, C3) activates (+) Complement C5
C3C5 convertase (1) (Proc, C3) activates (+) Complement C3 (C3)
Complement factor D (Cfd) activates (+) Complement factor B
Complement C4 (C4)-B activates (+) C3C5 convertase (2) (C4, Tpsb2)
Plasma protease C1 inhibitor (Serping1) activates (+) C1q Complex (C1qb, C1qc, C1s, C1qa, Masp2)
Complement component C9 (C9) activates (+) Complement C5b
Complement component C6 (C6) activates (+) Complement C5b
Complement component C7 activates (+) Complement C5b
[MBL2,MASP1,MASP2 complex:Carbohydrate] activates (+) Complement C3 (C3)
[MBL2,MASP1,MASP2 complex:Carbohydrate] activates (+) Complement C4 (C4)
C1q Complex (C1qb, C1qc, C1s, C1qa, Masp2) activates (+) Complement C4 (C4)
Complement component C8  activates (+) Complement C5b
Complement C5b activates (+) MAC (Membrane Attack Complex) (C6, C8b, C3, C9)
Complement C3 (C3)b activates (+) C3C5 convertase (1) (Proc, C3)

Proteins
Complement C4 (C4, Q8R403); Complement component C9 (C9, Q62957); Plasma protease C1 inhibitor (Serping1, Q6P734); Complement C1q subcomponent subunit B (C1qb, P31721); Tryptase beta-2 (Tpsb2, P97593); Complement C1q subcomponent subunit A (C1qa, Q5RJK1); Complement component C8 beta chain (C8b, Q5EB58); Complement component C6 (C6, Q811M5); Complement C1s subcomponent (C1s, Q8R099); Complement C1q subcomponent subunit C (C1qc, Q5RJZ8); Mannan-binding lectin serine protease 2 (Masp2, Q9WUZ0); Complement factor D (Cfd, P32038); Vitamin K-dependent protein C (Proc, P31394); Mannan-binding lectin serine protease 1 (Masp1, Q9JJS9); Complement C3 (C3, Q9QV58); Mannose-binding protein C (Mbl2, P08661)

Metabolites
Carbohydrate

Summary
The complement system includes three separate pathways that lead to complement's activation. These pathways all have different molecules that trigger their activation, but all of them lead to a response by phagocytes as part of a response by the innate immune system. In the alternative pathway, complement factor C3 can spontaneously hydrolyze to form a complex with water. Complement factor D is a protease that can work at the same time, and it cleaves complement factor B into factors Ba and Bb. the C3(H2O) complex can bind to factor Bb, which is a C3 convertase, and works to cleave factor C3 into C3a and C3b more quickly. The C3(H2O)Bb complex also binds factor B, leading to easier cleavage into Ba and Bb by factor D. Following this, complement factor C3b can bind to the surface of cells, and on host cells, proteins on the cell membrane can bind to C3b, preventing it from forming complement factor C5 convertase. However, on pathogen cells, these proteins do not exist, complement factor Bb can bind to two molecules of C3b, forming a C5-convertase which is the end point of the other two pathways. In the lectin pathway, mannan-binding lectin serine proteases (MASP) 1 and 2, as well as mannose-binding protein C bind to carbohydrates, specifically mannose, glucose and sugars with specific hydroxide group placements. These sugars are found in the cell walls of bacteria such as salmonella and listeria, as well as some viruses, including HIV-1, and fungal pathogens, such as candida. After the sugar is bound by the proteins, it activates the serine proteases, which then can cleave complement C2 and C4 into C2a, C2b, C4a and C4b respectively. Factors C4b and C2a (sometimes called C2b) can interact to form C3 convertase, which is identical in function to the C3 convertase formed by the alternative pathway, and it works to cleave C3 into C3a and C3b more quickly. Finally for this pathway, a molecule of C3b interacts with the preexisting C3 convertase complex, forming the C5 convertase complex that cleaves factor C5 into C5a and C5b. The final pathway that leads to this point is the classical complement pathway. This pathway is activated by the binding of aggregated antibody-antigen complexes, as well as components of viral and bacterial cells such as lipopolysaccharides, to the C1q protein. C1q is part of the C1 complex, which also includes C1s and C1r. Binding of a substance to C1q causes a conformational change in C1r and C1s, allowing C1s to become an active protease, which then is able to cleave complement factors C2 and C4 into their a and b fragments, as in the lectin pathway. The remainder of the pathway is identical to that of the lectin pathway. Finally, after cleavage of C5 into C5a and C5b by any of the pathways, complement componenets C6, 7, 8 and 9 can interact with component C5b in order to form the membrane attack complex. This complex attaches to the plasma membrane of pathogen cells, forming a hole in the membrane and allowing diffusion of molecules in the cell, and eventually cell death if enough attack complex form.

References
PMID 2336397, PMID 8352775, PMID 309768, PMID 8805663, PMID 3262196, PMID 12136338